A KEGG organism pathway
Organism: Streptomyces yangpuensis (Prokaryotes > Bacteria > Actinomycetota > Streptomyces)
The steps and any description are KEGG's general ones. This genome's genes are matched to them by orthology.

Reaction sequence 1:
(1) Sulfate <=> Adenylyl sulfate. ATP + Sulfate <=> Diphosphate + Adenylyl sulfate (R00529, EC 2.7.7.4). Catalysed by sulfate adenylyltransferase subunit 1: NRK68_27035; sulfate adenylyltransferase subunit 2: cysD (NRK68_27040).
(2) Adenylyl sulfate => 3'-Phosphoadenylyl sulfate. ATP + Adenylyl sulfate <=> ADP + 3'-Phosphoadenylyl sulfate (R00509, EC 2.7.1.25). Catalysed by adenylylsulfate kinase: cysC (NRK68_27045).
(3) 3'-Phosphoadenylyl sulfate => Sulfite. Thioredoxin + 3'-Phosphoadenylyl sulfate <=> Thioredoxin disulfide + Sulfite + Adenosine 3',5'-bisphosphate (R02021, EC 1.8.4.8). Catalysed by phosphoadenosine phosphosulfate reductase: NRK68_27050.
(4) Sulfite <=> Hydrogen sulfide. Hydrogen sulfide + 6 Oxidized ferredoxin + 3 H2O <=> Sulfite + 6 Reduced ferredoxin + 6 H+ (R00859, EC 1.8.7.1). Catalysed by sulfite reductase (ferredoxin): NRK68_27060.

Further reactions:
  O-Succinyl-L-homoserine + Hydrogen sulfide => Succinate + L-Homocysteine. O-Succinyl-L-homoserine + Hydrogen sulfide <=> L-Homocysteine + Succinate (R01288, EC 2.5.1.48). Catalysed by cystathionine gamma-synthase: NRK68_21255.
  Thiosulfate => Sulfite. Thiosulfate + Cyanide ion <=> Sulfite + Thiocyanate (R01931, EC 2.8.1.1). Catalysed by thiosulfate/3-mercaptopyruvate sulfurtransferase: NRK68_15700, NRK68_23135, NRK68_25880.
  Alkanesulfonate => Sulfite. Alkanesulfonate + Reduced FMN + Oxygen <=> Aldehyde + FMN + Sulfite + H2O (R07210, EC 1.14.14.5). Catalysed by FMN reductase: ssuE (NRK68_26255), NRK68_33495.
  Methanesulfonic acid => Sulfite. Methanesulfonic acid + Reduced FMN + Oxygen <=> FMN + Sulfite + H2O + Formaldehyde (R10206, EC 1.14.14.34, 1.14.14.5). Catalysed by FMN reductase: ssuE, NRK68_33495.

Other genes on the map:
  NRK68_00525: ABC transporter substrate-binding protein [K15553]
  NRK68_27030: ABC transporter substrate-binding protein [K15553]
  NRK68_29745: ABC transporter substrate-binding protein [K15553]
  NRK68_00535: ABC transporter permease subunit [K15554]
  NRK68_27020: ABC transporter permease subunit [K15554]
  NRK68_29740: ABC transporter permease [K15554]
  NRK68_00530: ABC transporter ATP-binding protein [K15555; EC 7.6.2.14]
  NRK68_00555: ABC transporter ATP-binding protein [K15555; EC 7.6.2.14]
  NRK68_27025: ABC transporter ATP-binding protein [K15555; EC 7.6.2.14]
  NRK68_29735: ABC transporter ATP-binding protein [K15555; EC 7.6.2.14]

This pathway is Sulfur metabolism - Streptomyces yangpuensis.
KEGG pathway syan00920
Class: Metabolism > Energy metabolism

Modules complete in this genome:
  Assimilatory sulfate reduction, sulfate => H2S (M00176)
